Betaine biosynthesis via choline pathway in Roseibium marinum

Class: Amine and polyamine biosynthesis. Proteins placed by automatic annotation (unreviewed entries).

Sub-pathway: betaine from betaine aldehyde
Step 1 of 1: betaine-aldehyde dehydrogenase (EC 1.2.1.8); choline dehydrogenase (EC 1.1.99.1). Genes: betA (CLV41_1011014, A0A2S3V3N1)
  betaine aldehyde + NAD(+) + H2O = glycine betaine + NADH + 2 H(+) [RHEA:15305]
  choline + A = betaine aldehyde + AH2 [RHEA:17433]
Step 1 of 1: betaine-aldehyde dehydrogenase (EC 1.2.1.8). Genes: betB (CLV41_1011013, A0A2S3V3I9)
  betaine aldehyde + NAD(+) + H2O = glycine betaine + NADH + 2 H(+) [RHEA:15305]
  betaine aldehyde + NADP(+) + H2O = glycine betaine + NADPH + 2 H(+) [RHEA:30067]

Not placed at a step:
Other members. Genes: betI (CLV41_1011015, A0A2S3V4G5)
